Protein ubiquitination in Phalacrocorax carbo

Class: Protein modification. Proteins placed by automatic annotation (unreviewed entries).

Member: non-specific serine/threonine protein kinase (EC 2.7.11.1). Genes: N336_02487 (A0A093RGY6)
  L-seryl-[protein] + ATP = O-phospho-L-seryl-[protein] + ADP + H(+) [RHEA:17989]
  L-threonyl-[protein] + ATP = O-phospho-L-threonyl-[protein] + ADP + H(+) [RHEA:46608]
Member: small monomeric GTPase (EC 3.6.5.2). Genes: N336_08912 (A0A093QTN8), N336_09300 (A0A093T7Y6)
  GTP + H2O = GDP + phosphate + H(+) [RHEA:19669]
Other members. Genes: N336_01666 (A0A093PG95), N336_03857 (A0A093PHR8), N336_10023 (A0A093PXQ7), N336_12367 (A0A093Q385), N336_00793 (A0A093Q6T7), N336_05760 (A0A093Q885), N336_11754 (A0A093Q8X5), N336_03210 (A0A093QED3), N336_12068 (A0A093QHP3), N336_02460 (A0A093QI29), N336_06336 (A0A093QJY5), N336_08398 (A0A093QLZ0), N336_07667 (A0A093QMQ3), N336_12667 (A0A093QMZ4), N336_09551 (A0A093QQZ5), N336_10579 (A0A093QR26), N336_06460 (A0A093QSL6), N336_10906 (A0A093QV69), N336_01553 (A0A093QVA2), N336_04316 (A0A093QVC1), N336_08875 (A0A093QVX9), N336_09414 (A0A093QWE5), N336_09034 (A0A093QWG7), N336_11176 (A0A093QXM3), N336_09712 (A0A093QXV9), N336_12763 (A0A093QXW8), N336_12378 (A0A093QY34), N336_06724 (A0A093QYS9), N336_02372 (A0A093QZA4), N336_00433 (A0A093QZH7), N336_10583 (A0A093R0T9), N336_02662 (A0A093R110), N336_07100 (A0A093R1C8), N336_12145 (A0A093R1L8), N336_00438 (A0A093R2W6), N336_02670 (A0A093R3J8), N336_09993 (A0A093R3K5), N336_08490 (A0A093R3P0), N336_09479 (A0A093R657), N336_04735 (A0A093R775), N336_05846 (A0A093R790), N336_00479 (A0A093R7L3), N336_02302 (A0A093R7T8), N336_09394 (A0A093R822), N336_05175 (A0A093RAJ9), N336_07825 (A0A093RAR0), N336_04182 (A0A093RB71), N336_11090 (A0A093RC86), N336_00444 (A0A093RCD1), N336_12303 (A0A093RD02), N336_03587 (A0A093RHK4), N336_08200 (A0A093RHM0), N336_06474 (A0A093T4Y7), N336_07526 (A0A093T6G4), N336_02736 (A0A093T6U2), N336_03144 (A0A093T6U6), N336_08324 (A0A093T773), N336_09815 (A0A093TAT6), N336_05903 (A0A093TDC1), N336_09610 (A0A093TEY9), N336_01697 (A0A093TKQ3), N336_06590 (A0A093TKX9), N336_04983 (A0A093TL76), N336_12584 (A0A093TM24)
